# RNA processing > pre-mRNA splicing > U2-type-intron-specific major spliceosome > U1 small nuclear ribonucleoprotein particle (snRNP) > protein factor (U1C)

Organism: Cardamine hirsuta
Source: MapMan bin assignment (PLAZA 5.0)

Genes assigned to this bin (1):
- CARHR251560

Identifier: 16.2.1.1.3
Parent bin: RNA processing > pre-mRNA splicing > U2-type-intron-specific major spliceosome > U1 small nuclear ribonucleoprotein particle (snRNP)
